GMP biosynthesis via salvage pathway in [Pantoea] beijingensis

Class: Purine metabolism. Proteins placed by automatic annotation (unreviewed entries).

Sub-pathway: GMP from guanine
Step 1 of 1: hypoxanthine phosphoribosyltransferase (EC 2.4.2.8); xanthine phosphoribosyltransferase (EC 2.4.2.22). Genes: gpt (ED28_07475, A0A443IEU3)
  GMP + diphosphate = guanine + 5-phospho-alpha-D-ribose 1-diphosphate [RHEA:25424]
  IMP + diphosphate = hypoxanthine + 5-phospho-alpha-D-ribose 1-diphosphate [RHEA:17973]
  XMP + diphosphate = xanthine + 5-phospho-alpha-D-ribose 1-diphosphate [RHEA:10800]

Not placed at a step:
Member: inosine kinase (EC 2.7.1.73). Genes: gsk (ED28_17790, A0A443I9C9)
  inosine + ATP = IMP + ADP + H(+) [RHEA:21140]
  guanosine + ATP = GMP + ADP + H(+) [RHEA:27710]
